Pathway: Stilbenoid, diarylheptanoid and gingerol biosynthesis - Solanum stenotomum
KEGG pathway sstn00945
Organism: Solanum stenotomum (Eukaryotes > Plants > Eudicots > Nightshade family)
The steps and any description are KEGG's general ones. This genome's genes are matched to them by orthology.
Class: Metabolism > Biosynthesis of other secondary metabolites

Stilbenoids are a group of phenolic compounds, biosynthetically interrelated through their common origin from a C6-C2-C6 intermediate, such as resveratol found in grapes. Stilbenoids can also exist as glycosides (e.g., piceid). Combretastatins are potentially useful stilbenoid natural products with known antitumor activity. Diarylheptanoid is a compound group having phenyl rings at 1,7 positions of n-heptane (C6-C7-C6), such as curcumin found in the ginger family. [6]-Gingerol is a major active component of ginger and has diverse pharmacologic effects.

## Reactions
  Cinnamoyl-CoA => p-Coumaroyl-CoA. Cinnamoyl-CoA + [Reduced NADPH---hemoprotein reductase] + Oxygen <=> p-Coumaroyl-CoA + [Oxidized NADPH---hemoprotein reductase] + H2O (R08815, EC 1.14.14.91). Catalysed by trans-cinnamate 4-monooxygenase: 125866849, 125875133.
  p-Coumaroyl-CoA => 4-Coumaroylshikimate. p-Coumaroyl-CoA + Shikimate <=> CoA + 4-Coumaroylshikimate (R02416, EC 2.3.1.133). Catalysed by shikimate O-hydroxycinnamoyltransferase: 125858249, 125876308, 125877551.
  4-Coumaroylshikimate => 5-O-Caffeoylshikimic acid. 4-Coumaroylshikimate + [Reduced NADPH---hemoprotein reductase] + Oxygen <=> 5-O-Caffeoylshikimic acid + [Oxidized NADPH---hemoprotein reductase] + H2O (R06582, EC 1.14.14.96). Catalysed by 5-O-(4-coumaroyl)-D-quinate 3'-monooxygenase: 125863836, 125865331, 125865642, 125865643, 125865644, 125865645, 125871059.
  5-O-Caffeoylshikimic acid => Caffeoyl-CoA. 5-O-Caffeoylshikimic acid + CoA <=> Caffeoyl-CoA + Shikimate (R07433, EC 2.3.1.133). Catalysed by shikimate O-hydroxycinnamoyltransferase: 125858249, 125876308, 125877551.
  Caffeoyl-CoA => Feruloyl-CoA. S-Adenosyl-L-methionine + Caffeoyl-CoA <=> S-Adenosyl-L-homocysteine + Feruloyl-CoA (R01942, EC 2.1.1.104). Catalysed by caffeoyl-CoA O-methyltransferase: 125846603, 125846605, 125853394, 125856376, 125856377, 125858573, 125864873.
  p-Coumaroyl-CoA => p-Coumaroyl quinic acid. p-Coumaroyl-CoA + Quinate <=> CoA + p-Coumaroyl quinic acid (R07432, EC 2.3.1.133). Catalysed by shikimate O-hydroxycinnamoyltransferase: 125858249, 125876308, 125877551.
  p-Coumaroyl quinic acid => Chlorogenate. p-Coumaroyl quinic acid + [Reduced NADPH---hemoprotein reductase] + Oxygen <=> Chlorogenate + [Oxidized NADPH---hemoprotein reductase] + H2O (R04342, EC 1.14.14.96). Catalysed by 5-O-(4-coumaroyl)-D-quinate 3'-monooxygenase: 125863836, 125865331, 125865642, 125865643, 125865644, 125865645, 125871059.
  Chlorogenate => Caffeoyl-CoA. Caffeoyl-CoA + Quinate <=> CoA + Chlorogenate (R01945, EC 2.3.1.133). Catalysed by shikimate O-hydroxycinnamoyltransferase: 125858249, 125876308, 125877551.

## Compounds on the reference map, across all species
p-Coumaroyl-CoA; Caffeoyl-CoA; Feruloyl-CoA; Cinnamoyl-CoA; Chlorogenate; Pinosylvin; 4-Coumaroylshikimate; Resveratrol; Piceatannol; Pterostilbene; 5-O-Caffeoylshikimic acid; Curcumin; [6]-Gingerol; p-Coumaroyl quinic acid; p-Coumaroyl-diketide-CoA; Feruloyl-diketide-CoA; Demethoxycurcumin; Bisdemethoxycurcumin; 1-(4-Hydroxyphenyl)-1-decene-3,5-dione; 1-(3,4-Dihydroxyphenyl)-1-decene-3,5-dione; 1-Dehydro-[6]-gingerdione; 5-Hydroxy-1-(4-hydroxyphenyl)-3-decanone; 1-(3,4-Dihydroxyphenyl)-5-hydroxy-3-decanone; Curcumin monoglucoside; Curcumin diglucoside; 4'-O-Methyl-trans-resveratrol

## Related pathways
  Phenylpropanoid biosynthesis
